Organism: Setaria italica
Source: PlantRegMap
Method: promoter motif matches that lie in conserved elements or pass the FunTFBS conservation filter

Targets with a functional binding site (FunTFBS) (7):
Seita.1G049800, Seita.1G083300, Seita.2G418200, Seita.5G198700, Seita.7G263500, Seita.9G075800, Seita.9G167900

Targets with a motif in a conserved element (33):
Seita.J009900, Seita.2G232900, Seita.8G123400, Seita.2G060900, Seita.J013100, Seita.5G048900, Seita.2G269200, Seita.2G436800, Seita.7G228800, Seita.9G318800, Seita.J021500, Seita.5G196500, Seita.8G114500, Seita.5G220000, Seita.1G342900, Seita.1G142500, Seita.3G128700, Seita.4G167900, Seita.1G318800, Seita.8G250600, Seita.3G097700, Seita.1G092000, Seita.5G121100, Seita.1G282800, Seita.5G262900,
Seita.9G470600, Seita.7G154800, Seita.7G006800, Seita.2G214000, Seita.5G399900, Seita.2G127000, Seita.2G227900, Seita.5G349800

Regulon: Seita.8G135700 targets
